Triacylglycerol degradation in Sinocyclocheilus grahami

Class: Glycerolipid metabolism. Proteins placed by automatic annotation (unreviewed entries).

Member: triacylglycerol lipase (EC 3.1.1.3); hormone-sensitive lipase (EC 3.1.1.79). Genes: LOC107593665 (A0A672SF89)
  a triacylglycerol + H2O = a diacylglycerol + a fatty acid + H(+) [RHEA:12044]
  1-(9Z-octadecenoyl)-glycerol + H2O = glycerol + (9Z)-octadecenoate + H(+) [RHEA:38487]
  1,2,3-tri-(9Z-octadecenoyl)-glycerol + H2O = di-(9Z)-octadecenoylglycerol + (9Z)-octadecenoate + H(+) [RHEA:38575]
  1,2-di-(9Z-octadecenoyl)-glycerol + (9Z)-octadecenoate + H(+) = 1,2,3-tri-(9Z-octadecenoyl)-glycerol + H2O [RHEA:38379]
  2-(9Z-octadecenoyl)-glycerol + H2O = glycerol + (9Z)-octadecenoate + H(+) [RHEA:38491]
  2-(5Z,8Z,11Z,14Z-eicosatetraenoyl)-glycerol + H2O = glycerol + (5Z,8Z,11Z,14Z)-eicosatetraenoate + H(+) [RHEA:26132]
  cholesteryl (9Z-octadecenoate) + H2O = cholesterol + (9Z)-octadecenoate + H(+) [RHEA:33875]
  1,2-di-(9Z-octadecenoyl)-sn-glycerol + H2O = (9Z-octadecenoyl)-glycerol + (9Z)-octadecenoate + H(+) [RHEA:39935]
  all-trans-retinyl hexadecanoate + H2O = all-trans-retinol + hexadecanoate + H(+) [RHEA:13933]
  1,2-di-(9Z-octadecenoyl)-glycerol + H2O = (9Z-octadecenoyl)-glycerol + (9Z)-octadecenoate + H(+) [RHEA:38455]
  a diacylglycerol + H2O = a monoacylglycerol + a fatty acid + H(+) [RHEA:32731]
  2,3-di-(9Z)-octadecenoyl-sn-glycerol + H2O = 2-(9Z-octadecenoyl)-glycerol + (9Z)-octadecenoate + H(+) [RHEA:38383]
  1,2-di-(9Z-octadecenoyl)-glycerol + H2O = 2-(9Z-octadecenoyl)-glycerol + (9Z)-octadecenoate + H(+) [RHEA:38659]
  1,3-di-(9Z-octadecenoyl)-glycerol + H2O = 1-(9Z-octadecenoyl)-glycerol + (9Z)-octadecenoate + H(+) [RHEA:39939]
  1-O-hexadecyl-2-acetyl-sn-glycerol + H2O = 1-O-hexadecyl-sn-glycerol + acetate + H(+) [RHEA:38563]
  a monoacylglycerol + H2O = glycerol + a fatty acid + H(+) [RHEA:15245]
Member: triacylglycerol lipase (EC 3.1.1.3); hormone-sensitive lipase (EC 3.1.1.79). Genes: LOC107599546 (A0A672PIL2)
  a triacylglycerol + H2O = a diacylglycerol + a fatty acid + H(+) [RHEA:12044]
  1-(9Z-octadecenoyl)-glycerol + H2O = glycerol + (9Z)-octadecenoate + H(+) [RHEA:38487]
  1,2,3-tri-(9Z-octadecenoyl)-glycerol + H2O = di-(9Z)-octadecenoylglycerol + (9Z)-octadecenoate + H(+) [RHEA:38575]
  1,2-di-(9Z-octadecenoyl)-glycerol + (9Z)-octadecenoate + H(+) = 1,2,3-tri-(9Z-octadecenoyl)-glycerol + H2O [RHEA:38379]
  2-(9Z-octadecenoyl)-glycerol + H2O = glycerol + (9Z)-octadecenoate + H(+) [RHEA:38491]
  2-(5Z,8Z,11Z,14Z-eicosatetraenoyl)-glycerol + H2O = glycerol + (5Z,8Z,11Z,14Z)-eicosatetraenoate + H(+) [RHEA:26132]
  2,3-di-(9Z)-octadecenoyl-sn-glycerol + H2O = 2-(9Z-octadecenoyl)-glycerol + (9Z)-octadecenoate + H(+) [RHEA:38383]
  1,2-di-(9Z-octadecenoyl)-glycerol + H2O = 2-(9Z-octadecenoyl)-glycerol + (9Z)-octadecenoate + H(+) [RHEA:38659]
  1,2-di-(9Z-octadecenoyl)-sn-glycerol + H2O = (9Z-octadecenoyl)-glycerol + (9Z)-octadecenoate + H(+) [RHEA:39935]
  1,2-di-(9Z-octadecenoyl)-glycerol + H2O = (9Z-octadecenoyl)-glycerol + (9Z)-octadecenoate + H(+) [RHEA:38455]
  all-trans-retinyl hexadecanoate + H2O = all-trans-retinol + hexadecanoate + H(+) [RHEA:13933]
  cholesteryl (9Z-octadecenoate) + H2O = cholesterol + (9Z)-octadecenoate + H(+) [RHEA:33875]
  a diacylglycerol + H2O = a monoacylglycerol + a fatty acid + H(+) [RHEA:32731]
  1,3-di-(9Z-octadecenoyl)-glycerol + H2O = 1-(9Z-octadecenoyl)-glycerol + (9Z)-octadecenoate + H(+) [RHEA:39939]
  a monoacylglycerol + H2O = glycerol + a fatty acid + H(+) [RHEA:15245]
  1-O-hexadecyl-2-acetyl-sn-glycerol + H2O = 1-O-hexadecyl-sn-glycerol + acetate + H(+) [RHEA:38563]
Member: triacylglycerol lipase (EC 3.1.1.3); hormone-sensitive lipase (EC 3.1.1.79). Genes: LOC107593665 (A0A672SFH5)
  a triacylglycerol + H2O = a diacylglycerol + a fatty acid + H(+) [RHEA:12044]
  1-(9Z-octadecenoyl)-glycerol + H2O = glycerol + (9Z)-octadecenoate + H(+) [RHEA:38487]
  1,2,3-tri-(9Z-octadecenoyl)-glycerol + H2O = di-(9Z)-octadecenoylglycerol + (9Z)-octadecenoate + H(+) [RHEA:38575]
  1,2-di-(9Z-octadecenoyl)-glycerol + (9Z)-octadecenoate + H(+) = 1,2,3-tri-(9Z-octadecenoyl)-glycerol + H2O [RHEA:38379]
  2-(9Z-octadecenoyl)-glycerol + H2O = glycerol + (9Z)-octadecenoate + H(+) [RHEA:38491]
  2-(5Z,8Z,11Z,14Z-eicosatetraenoyl)-glycerol + H2O = glycerol + (5Z,8Z,11Z,14Z)-eicosatetraenoate + H(+) [RHEA:26132]
  1-O-hexadecyl-2-acetyl-sn-glycerol + H2O = 1-O-hexadecyl-sn-glycerol + acetate + H(+) [RHEA:38563]
  1,3-di-(9Z-octadecenoyl)-glycerol + H2O = 1-(9Z-octadecenoyl)-glycerol + (9Z)-octadecenoate + H(+) [RHEA:39939]
  a monoacylglycerol + H2O = glycerol + a fatty acid + H(+) [RHEA:15245]
  a diacylglycerol + H2O = a monoacylglycerol + a fatty acid + H(+) [RHEA:32731]
  all-trans-retinyl hexadecanoate + H2O = all-trans-retinol + hexadecanoate + H(+) [RHEA:13933]
  1,2-di-(9Z-octadecenoyl)-glycerol + H2O = (9Z-octadecenoyl)-glycerol + (9Z)-octadecenoate + H(+) [RHEA:38455]
  cholesteryl (9Z-octadecenoate) + H2O = cholesterol + (9Z)-octadecenoate + H(+) [RHEA:33875]
  1,2-di-(9Z-octadecenoyl)-sn-glycerol + H2O = (9Z-octadecenoyl)-glycerol + (9Z)-octadecenoate + H(+) [RHEA:39935]
  2,3-di-(9Z)-octadecenoyl-sn-glycerol + H2O = 2-(9Z-octadecenoyl)-glycerol + (9Z)-octadecenoate + H(+) [RHEA:38383]
  1,2-di-(9Z-octadecenoyl)-glycerol + H2O = 2-(9Z-octadecenoyl)-glycerol + (9Z)-octadecenoate + H(+) [RHEA:38659]
Member: triacylglycerol lipase (EC 3.1.1.3); hormone-sensitive lipase (EC 3.1.1.79). Genes: LOC107565586 (A0A672RJD9)
  a triacylglycerol + H2O = a diacylglycerol + a fatty acid + H(+) [RHEA:12044]
  1-(9Z-octadecenoyl)-glycerol + H2O = glycerol + (9Z)-octadecenoate + H(+) [RHEA:38487]
  1,2,3-tri-(9Z-octadecenoyl)-glycerol + H2O = di-(9Z)-octadecenoylglycerol + (9Z)-octadecenoate + H(+) [RHEA:38575]
  1,2-di-(9Z-octadecenoyl)-glycerol + (9Z)-octadecenoate + H(+) = 1,2,3-tri-(9Z-octadecenoyl)-glycerol + H2O [RHEA:38379]
  2-(9Z-octadecenoyl)-glycerol + H2O = glycerol + (9Z)-octadecenoate + H(+) [RHEA:38491]
  2-(5Z,8Z,11Z,14Z-eicosatetraenoyl)-glycerol + H2O = glycerol + (5Z,8Z,11Z,14Z)-eicosatetraenoate + H(+) [RHEA:26132]
  1,2-di-(9Z-octadecenoyl)-sn-glycerol + H2O = (9Z-octadecenoyl)-glycerol + (9Z)-octadecenoate + H(+) [RHEA:39935]
  cholesteryl (9Z-octadecenoate) + H2O = cholesterol + (9Z)-octadecenoate + H(+) [RHEA:33875]
  all-trans-retinyl hexadecanoate + H2O = all-trans-retinol + hexadecanoate + H(+) [RHEA:13933]
  2,3-di-(9Z)-octadecenoyl-sn-glycerol + H2O = 2-(9Z-octadecenoyl)-glycerol + (9Z)-octadecenoate + H(+) [RHEA:38383]
  1,2-di-(9Z-octadecenoyl)-glycerol + H2O = 2-(9Z-octadecenoyl)-glycerol + (9Z)-octadecenoate + H(+) [RHEA:38659]
  1-O-hexadecyl-2-acetyl-sn-glycerol + H2O = 1-O-hexadecyl-sn-glycerol + acetate + H(+) [RHEA:38563]
  1,3-di-(9Z-octadecenoyl)-glycerol + H2O = 1-(9Z-octadecenoyl)-glycerol + (9Z)-octadecenoate + H(+) [RHEA:39939]
  a monoacylglycerol + H2O = glycerol + a fatty acid + H(+) [RHEA:15245]
  a diacylglycerol + H2O = a monoacylglycerol + a fatty acid + H(+) [RHEA:32731]
  1,2-di-(9Z-octadecenoyl)-glycerol + H2O = (9Z-octadecenoyl)-glycerol + (9Z)-octadecenoate + H(+) [RHEA:38455]
Member: triacylglycerol lipase (EC 3.1.1.3); hormone-sensitive lipase (EC 3.1.1.79). Genes: lipeb (A0A672QYY6)
  a triacylglycerol + H2O = a diacylglycerol + a fatty acid + H(+) [RHEA:12044]
  1-(9Z-octadecenoyl)-glycerol + H2O = glycerol + (9Z)-octadecenoate + H(+) [RHEA:38487]
  1,2,3-tri-(9Z-octadecenoyl)-glycerol + H2O = di-(9Z)-octadecenoylglycerol + (9Z)-octadecenoate + H(+) [RHEA:38575]
  2-(9Z-octadecenoyl)-glycerol + H2O = glycerol + (9Z)-octadecenoate + H(+) [RHEA:38491]
  1,2-di-(9Z-octadecenoyl)-glycerol + (9Z)-octadecenoate + H(+) = 1,2,3-tri-(9Z-octadecenoyl)-glycerol + H2O [RHEA:38379]
  2-(5Z,8Z,11Z,14Z-eicosatetraenoyl)-glycerol + H2O = glycerol + (5Z,8Z,11Z,14Z)-eicosatetraenoate + H(+) [RHEA:26132]
  a monoacylglycerol + H2O = glycerol + a fatty acid + H(+) [RHEA:15245]
  all-trans-retinyl hexadecanoate + H2O = all-trans-retinol + hexadecanoate + H(+) [RHEA:13933]
  a diacylglycerol + H2O = a monoacylglycerol + a fatty acid + H(+) [RHEA:32731]
  1,2-di-(9Z-octadecenoyl)-glycerol + H2O = (9Z-octadecenoyl)-glycerol + (9Z)-octadecenoate + H(+) [RHEA:38455]
  1,3-di-(9Z-octadecenoyl)-glycerol + H2O = 1-(9Z-octadecenoyl)-glycerol + (9Z)-octadecenoate + H(+) [RHEA:39939]
  1-O-hexadecyl-2-acetyl-sn-glycerol + H2O = 1-O-hexadecyl-sn-glycerol + acetate + H(+) [RHEA:38563]
  1,2-di-(9Z-octadecenoyl)-sn-glycerol + H2O = (9Z-octadecenoyl)-glycerol + (9Z)-octadecenoate + H(+) [RHEA:39935]
  cholesteryl (9Z-octadecenoate) + H2O = cholesterol + (9Z)-octadecenoate + H(+) [RHEA:33875]
  2,3-di-(9Z)-octadecenoyl-sn-glycerol + H2O = 2-(9Z-octadecenoyl)-glycerol + (9Z)-octadecenoate + H(+) [RHEA:38383]
  1,2-di-(9Z-octadecenoyl)-glycerol + H2O = 2-(9Z-octadecenoyl)-glycerol + (9Z)-octadecenoate + H(+) [RHEA:38659]
Member: triacylglycerol lipase (EC 3.1.1.3); hormone-sensitive lipase (EC 3.1.1.79). Genes: LOC107599546 (A0A672PH55)
  a triacylglycerol + H2O = a diacylglycerol + a fatty acid + H(+) [RHEA:12044]
  1-(9Z-octadecenoyl)-glycerol + H2O = glycerol + (9Z)-octadecenoate + H(+) [RHEA:38487]
  1,2,3-tri-(9Z-octadecenoyl)-glycerol + H2O = di-(9Z)-octadecenoylglycerol + (9Z)-octadecenoate + H(+) [RHEA:38575]
  2-(9Z-octadecenoyl)-glycerol + H2O = glycerol + (9Z)-octadecenoate + H(+) [RHEA:38491]
  1,2-di-(9Z-octadecenoyl)-glycerol + (9Z)-octadecenoate + H(+) = 1,2,3-tri-(9Z-octadecenoyl)-glycerol + H2O [RHEA:38379]
  2-(5Z,8Z,11Z,14Z-eicosatetraenoyl)-glycerol + H2O = glycerol + (5Z,8Z,11Z,14Z)-eicosatetraenoate + H(+) [RHEA:26132]
  a monoacylglycerol + H2O = glycerol + a fatty acid + H(+) [RHEA:15245]
  all-trans-retinyl hexadecanoate + H2O = all-trans-retinol + hexadecanoate + H(+) [RHEA:13933]
  1,3-di-(9Z-octadecenoyl)-glycerol + H2O = 1-(9Z-octadecenoyl)-glycerol + (9Z)-octadecenoate + H(+) [RHEA:39939]
  cholesteryl (9Z-octadecenoate) + H2O = cholesterol + (9Z)-octadecenoate + H(+) [RHEA:33875]
  2,3-di-(9Z)-octadecenoyl-sn-glycerol + H2O = 2-(9Z-octadecenoyl)-glycerol + (9Z)-octadecenoate + H(+) [RHEA:38383]
  1,2-di-(9Z-octadecenoyl)-glycerol + H2O = 2-(9Z-octadecenoyl)-glycerol + (9Z)-octadecenoate + H(+) [RHEA:38659]
  1-O-hexadecyl-2-acetyl-sn-glycerol + H2O = 1-O-hexadecyl-sn-glycerol + acetate + H(+) [RHEA:38563]
  a diacylglycerol + H2O = a monoacylglycerol + a fatty acid + H(+) [RHEA:32731]
  1,2-di-(9Z-octadecenoyl)-glycerol + H2O = (9Z-octadecenoyl)-glycerol + (9Z)-octadecenoate + H(+) [RHEA:38455]
  1,2-di-(9Z-octadecenoyl)-sn-glycerol + H2O = (9Z-octadecenoyl)-glycerol + (9Z)-octadecenoate + H(+) [RHEA:39935]
Member: triacylglycerol lipase (EC 3.1.1.3); hormone-sensitive lipase (EC 3.1.1.79). Genes: lipeb (A0A672QZ02)
  a triacylglycerol + H2O = a diacylglycerol + a fatty acid + H(+) [RHEA:12044]
  1-(9Z-octadecenoyl)-glycerol + H2O = glycerol + (9Z)-octadecenoate + H(+) [RHEA:38487]
  1,2,3-tri-(9Z-octadecenoyl)-glycerol + H2O = di-(9Z)-octadecenoylglycerol + (9Z)-octadecenoate + H(+) [RHEA:38575]
  2-(9Z-octadecenoyl)-glycerol + H2O = glycerol + (9Z)-octadecenoate + H(+) [RHEA:38491]
  1,2-di-(9Z-octadecenoyl)-glycerol + (9Z)-octadecenoate + H(+) = 1,2,3-tri-(9Z-octadecenoyl)-glycerol + H2O [RHEA:38379]
  2-(5Z,8Z,11Z,14Z-eicosatetraenoyl)-glycerol + H2O = glycerol + (5Z,8Z,11Z,14Z)-eicosatetraenoate + H(+) [RHEA:26132]
  a monoacylglycerol + H2O = glycerol + a fatty acid + H(+) [RHEA:15245]
  2,3-di-(9Z)-octadecenoyl-sn-glycerol + H2O = 2-(9Z-octadecenoyl)-glycerol + (9Z)-octadecenoate + H(+) [RHEA:38383]
  1,2-di-(9Z-octadecenoyl)-glycerol + H2O = 2-(9Z-octadecenoyl)-glycerol + (9Z)-octadecenoate + H(+) [RHEA:38659]
  1,2-di-(9Z-octadecenoyl)-glycerol + H2O = (9Z-octadecenoyl)-glycerol + (9Z)-octadecenoate + H(+) [RHEA:38455]
  1-O-hexadecyl-2-acetyl-sn-glycerol + H2O = 1-O-hexadecyl-sn-glycerol + acetate + H(+) [RHEA:38563]
  1,2-di-(9Z-octadecenoyl)-sn-glycerol + H2O = (9Z-octadecenoyl)-glycerol + (9Z)-octadecenoate + H(+) [RHEA:39935]
  cholesteryl (9Z-octadecenoate) + H2O = cholesterol + (9Z)-octadecenoate + H(+) [RHEA:33875]
  a diacylglycerol + H2O = a monoacylglycerol + a fatty acid + H(+) [RHEA:32731]
  1,3-di-(9Z-octadecenoyl)-glycerol + H2O = 1-(9Z-octadecenoyl)-glycerol + (9Z)-octadecenoate + H(+) [RHEA:39939]
  all-trans-retinyl hexadecanoate + H2O = all-trans-retinol + hexadecanoate + H(+) [RHEA:13933]
